Organism: Allobogoriella caseilytica. Proteins placed by automatic annotation (unreviewed entries).

Member: N-acetylmuramic acid 6-phosphate etherase (EC 4.2.1.126). Genes: murQ (EDD31_2266, A0A3N2BF31), murQ (EDD31_2271, A0A3N2BF42)
  N-acetyl-D-muramate 6-phosphate + H2O = N-acetyl-D-glucosamine 6-phosphate + (R)-lactate [RHEA:26410]

Pathway: N-acetylmuramate degradation (amino-sugar metabolism) in Allobogoriella caseilytica.
